# Monobactam biosynthesis - Faecalibacterium wellingii
KEGG pathway fah00261
Organism: Faecalibacterium wellingii (Prokaryotes > Bacteria > Clostridia > Faecalibacterium)
Derived from the reference map by orthology, which does not show that the pathway is active here.
Only part of this genome's gene assignments is listed here.
Class: Metabolism > Biosynthesis of other secondary metabolites

[Reactions]
- L-Aspartate => 4-Phospho-L-aspartate. ATP + L-Aspartate <=> ADP + 4-Phospho-L-aspartate (R00480, EC 2.7.2.4). Catalysed by aspartate kinase: MTP37_08655.
- Pyruvate + L-Aspartate 4-semialdehyde => (2S,4S)-4-Hydroxy-2,3,4,5-tetrahydrodipicolinate. L-Aspartate 4-semialdehyde + Pyruvate <=> (2S,4S)-4-Hydroxy-2,3,4,5-tetrahydrodipicolinate + H2O (R10147, EC 4.3.3.7). Catalysed by 4-hydroxy-tetrahydrodipicolinate synthase: dapA (MTP37_07050).
- (2S,4S)-4-Hydroxy-2,3,4,5-tetrahydrodipicolinate => 2,3,4,5-Tetrahydrodipicolinate. 2,3,4,5-Tetrahydrodipicolinate + NAD+ + H2O <=> (2S,4S)-4-Hydroxy-2,3,4,5-tetrahydrodipicolinate + NADH + H+ (R04198, EC 1.17.1.8). Catalysed by 4-hydroxy-tetrahydrodipicolinate reductase: dapB (MTP37_07055).
- (2S,4S)-4-Hydroxy-2,3,4,5-tetrahydrodipicolinate => 2,3,4,5-Tetrahydrodipicolinate. 2,3,4,5-Tetrahydrodipicolinate + NADP+ + H2O <=> (2S,4S)-4-Hydroxy-2,3,4,5-tetrahydrodipicolinate + NADPH + H+ (R04199, EC 1.17.1.8). Catalysed by 4-hydroxy-tetrahydrodipicolinate reductase: dapB.

[Other genes on the map]
- asd (MTP37_07045): aspartate-semialdehyde dehydrogenase [K00133; EC 1.2.1.11]
